AGORA2 Clostridium cadaveris AGR2141: Cell wall biosynthesis
Organism: Clostridium cadaveris AGR2141
66 reactions and 28 genes.

reaction | equation | compartment | EC | gene rule | PMID
R07384 | CMP + 2 proton + Plasmenylethanolamine <=> 1-Alkenyl-2-acylglycerol + CDP-ethanolamine(1-) | cytosol | - | g.208696.CDS.1230 | -
CDP-glycerol polyglycerophosphate glycerophosphotransferase | N-Acetyl-beta-D-mannosaminyl-1,4-N-acetyl-D- glucosaminyldiphosphoundecaprenol + 45 CDPglycerol <=> 45 CMP + 45 proton + Prenol-45n teichoic acid | cytosol | - | unknown gene and g.208696.CDS.117 | -
D-alanine-polyphosphoribitol ligase | 45 D-alanine + 45 ATP + Prenol-45n teichoic acid => 45 AMP + 45 Water + 45 Diphosphate + Prenol-45n teichoic acid-alanine substituted | cytosol | - | - | -
Teichoic acid D-alanine substituted export | Peptidoglycan polymer (n-1 subunits) + Prenol-45n teichoic acid-alanine substituted <=> glycerol teichoic acid (n=45), linked, D-ala substituted + Undecaprenyl phosphate | cytosol | - | g.208696.CDS.2137 and unknown gene | -
UDP-N-acetylglucosamine:undecaprenylphosphate N-acetylglucosamine -1-phosphate transferase | UDP-N-acetyl-alpha-D-glucosamine(2-) + Undecaprenyl phosphate => UMP + Undecaprenyl diphospho N-acetyl-glucosamine | cytosol | 2.7.8.33 | g.208696.CDS.1656 | -
Minor teichoic acid synthesis (n=30) | Water + 30 UDP-N-acetyl-D-galactosamine(2-) + 30 UDPglucose <=> minor teichoic acid (acetylgalactosamine glucose phosphate, n=30) + 30 UDP + 30 UMP | cytosol | - | - | -
phospho-N-acetylmuramoyl-pentapeptide-transferase (gamma-glutamate) | UDP-N-acetylmuramoyl-L-alanyl-gamma-D-glutamyl-L-lysyl-D-alanyl-D-alanine + Undecaprenyl phosphate => Undecaprenyl-diphospho-N-acetylmuramoyl-L-alanyl-gamma-D-glutamyl-L-lysyl-D-alanyl-D-alanine + UMP | cytosol | 2.7.8.13 | g.208696.CDS.1230 | -
UDP-N-acetylglucosamine-N-acetylmuramyl-(pentapeptide)pyrophosphoryl-undecaprenol N-acetylglucosamine transferase | Undecaprenyl-diphospho-N-acetylmuramoyl-L-alanyl-gamma-D-glutamyl-L-lysyl-D-alanyl-D-alanine + UDP-N-acetyl-alpha-D-glucosamine(2-) => proton + Undecaprenyl-diphospho-N-acetylmuramoyl-(N-acetylglucosamine)-L-alanyl-gamma-D-glutamyl-L-lysyl-D-alanyl-D-alanine + UDP | cytosol | 2.4.1.227 | g.208696.CDS.1245 | -
phospho-N-acetylmuramoyl-pentapeptide-transferase (meso-2,6-diaminopimelate) | Undecaprenyl phosphate + UDP-N-acetylmuramoyl-L-alanyl-D-glutamyl-meso-2,6-diaminopimeloyl-D-alanyl-D-alanine => Undecaprenyl-diphospho-N-acetylmuramoyl-L-alanyl-D-glutamyl-meso-2,6-diaminopimeloyl-D-alanyl-D-alanine + UMP | cytosol | 2.7.8.13 | g.208696.CDS.1230 | -
UDP-N-acetylglucosamine-N-acetylmuramyl-(pentapeptide)pyrophosphoryl-undecaprenol N-acetylglucosamine transferase | UDP-N-acetyl-alpha-D-glucosamine(2-) + Undecaprenyl-diphospho-N-acetylmuramoyl-L-alanyl-D-glutamyl-meso-2,6-diaminopimeloyl-D-alanyl-D-alanine => proton + Undecaprenyl-diphospho-N-acetylmuramoyl-(N-acetylglucosamine)-L-ala-D-glu-meso-2,6-diaminopimeloyl-D-ala-D-ala + UDP | cytosol | 2.4.1.227 | g.208696.CDS.1245 | -
Peptidoglycan subunit synthesis | Peptidoglycan polymer (n-1 subunits) + proton + Undecaprenyl-diphospho-N-acetylmuramoyl-(N-acetylglucosamine)-L-ala-D-glu-meso-2,6-diaminopimeloyl-D-ala-D-ala => Peptidoglycan polymer (n subunits) + Carbon dioxide + Undecaprenyl diphosphate | cytosol | - | g.208696.CDS.2230 or g.208696.CDS.1297 or g.208696.CDS.1279 | -
undecaprenyl-diphosphatase | Water + Undecaprenyl diphosphate => proton + hydrogenphosphate + Undecaprenyl phosphate | cytosol | 3.6.1.27 | g.208696.CDS.3244 | -
Teichoic acid glucose substituted export | Peptidoglycan polymer (n-1 subunits) + Prenol-45n teichoic acid-glucose substituted <=> glycerol teichoic acid (n=45), linked, glucose substituted + Undecaprenyl phosphate | cytosol | - | g.208696.CDS.2137 and unknown gene | -
Teichoic acid unsubstituted export | Peptidoglycan polymer (n-1 subunits) + Prenol-45n teichoic acid <=> glycerol teichoic acid (n=45), linked, unsubstituted + Undecaprenyl phosphate | cytosol | - | unknown gene and g.208696.CDS.2137 | -
Polyglycerol-phosphate alpha-glucosyltransferase | Prenol-45n teichoic acid + 45 UDPglucose <=> 45 proton + Prenol-45n teichoic acid-glucose substituted + 45 UDP | cytosol | - | - | -
Ethanolamine ammonia-lyase | Ethanolamine => Acetaldehyde + Ammonium | cytosol | 4.3.1.7 | (g.208696.CDS.2542 or g.208696.CDS.101) or (g.208696.CDS.498 or g.208696.CDS.2337) or g.208696.CDS.1869 | -
Ethanolamine phosphorylase | Ethanolamine + hydrogenphosphate => (2-Aminoethyl)phosphonate + Hydrogen peroxide | cytosol | 4.99.1.- | g.208696.CDS.3242 | -
glucosamine-1-phosphate N-acetyltransferase | Acetyl-CoA + D-Glucosamine 1-phosphate => N-Acetyl-D-glucosamine 1-phosphate + Coenzyme A + proton | cytosol | 2.3.1.157 | (g.208696.CDS.2032 or g.208696.CDS.1056) and (g.208696.CDS.2032 or g.208696.CDS.1056) | -
Hexadecanoyl(palmitoyl)-glycerol-3-phosphate O-acyltransferase | Glycerol 3-phosphate + fa6coa,Iso-C16:0 CoA Isohexadecanoyl-CoA <=> 1-hexadecanoyl-sn-glycerol 3-phosphate + Coenzyme A | cytosol | - | g.208696.CDS.1150 and unknown gene | -
isoheptadecanoyl-UDP-glucosyltransferase (monoglucosyl) | 1,2-Diisoheptadecanoyl-sn-glycerol + UDPglucose <=> proton + Monoglucosyl-1,2 diisoheptadecanoylglycerol + UDP | cytosol | - | g.208696.CDS.1671 or g.208696.CDS.794 | -
isoheptadecanoyl-UDP-glucosyltransferase (diglucosyl) | Monoglucosyl-1,2 diisoheptadecanoylglycerol + UDPglucose <=> Diglucosyl-1,2 diisoheptadecanoylglycerol + proton + UDP | cytosol | - | g.208696.CDS.794 or g.208696.CDS.1671 | -
isoheptadecanoyl-lipoteichoic acid synthesis (n=24), linked, unsubstituted | 24 CDPglycerol + Diglucosyl-1,2 diisoheptadecanoylglycerol <=> 24 CMP + 24 proton + Isoheptadecanoyllipoteichoic acid (n=24), linked, unsubstituted | cytosol | 2.7.8.12 | g.208696.CDS.117 | -
Isoheptadecanoyl-lipoteichoic acid synthesis n=24 linked glucose substituted | Isoheptadecanoyllipoteichoic acid (n=24), linked, unsubstituted + 24 UDPglucose <=> 24 proton + Isoheptadecanoyllipoteichoic acid (n=24), linked, glucose substituted + 24 UDP | cytosol | - | - | -
Isoheptadecanoyl-lipoteichoic acid synthesis n=24 unlinked D-alanine substituted | 24 D-alanine + 24 ATP + Isoheptadecanoyllipoteichoic acid (n=24), linked, unsubstituted => 24 AMP + 24 Water + Isoheptadecanoyllipoteichoic acid (n=24), linked, D-alanine substituted + 24 Diphosphate | cytosol | - | - | -
isoheptadecanoyl-lipoteichoic acid synthesis (n=24), linked, N-acetylglucosamine substituted | Isoheptadecanoyllipoteichoic acid (n=24), linked, unsubstituted + 24 UDP-N-acetyl-alpha-D-glucosamine(2-) <=> 24 proton + Isoheptadecanoyllipoteichoic acid (n=24), linked, N-acetyl-D-glucosamine + 24 UDP | cytosol | 2.7.8.- | g.208696.CDS.1656 | -
isopentadecanoyl-UDP-glucosyltransferase (monoglucosyl) | 1,2-Diisopentadecanoyl-sn-glycerol + UDPglucose <=> proton + Monoglucosyl-1,2 diisopentadecanoylglycerol + UDP | cytosol | - | g.208696.CDS.794 or g.208696.CDS.1671 | -
isopentadecanoyl-UDP-glucosyltransferase (diglucosyl) | Monoglucosyl-1,2 diisopentadecanoylglycerol + UDPglucose <=> Diglucosyl-1,2 diisopentadecanoylglycerol + proton + UDP | cytosol | - | g.208696.CDS.1671 or g.208696.CDS.794 | -
isopentadecanoyl-lipoteichoic acid synthesis (n=24), linked, unsubstituted | 24 CDPglycerol + Diglucosyl-1,2 diisopentadecanoylglycerol <=> 24 CMP + 24 proton + Isopentadecanoyllipoteichoic acid (n=24), linked, unsubstituted | cytosol | 2.7.8.12 | g.208696.CDS.117 | -
isopentadecanoyl-lipoteichoic acid synthesis (n=24), linked, N-acetylglucosamine substituted | Isopentadecanoyllipoteichoic acid (n=24), linked, unsubstituted + 24 UDP-N-acetyl-alpha-D-glucosamine(2-) <=> 24 proton + Isopentadecanoyllipoteichoic acid (n=24), linked, N-acetyl-D-glucosamine + 24 UDP | cytosol | 2.7.8.- | g.208696.CDS.1656 | -
isotetradecanoyl-UDP-glucosyltransferase (monoglucosyl) | 1,2-Diisotetradecanoyl-sn-glycerol + UDPglucose <=> proton + Monoglucosyl-1,2 diisotetradecanoylglycerol + UDP | cytosol | - | g.208696.CDS.794 or g.208696.CDS.1671 | -
isotetradecanoyl-UDP-glucosyltransferase (diglucosyl) | Monoglucosyl-1,2 diisotetradecanoylglycerol + UDPglucose <=> Diglucosyl-1,2 diisotetradecanoylglycerol + proton + UDP | cytosol | - | g.208696.CDS.794 or g.208696.CDS.1671 | -
isotetradecanoyl-lipoteichoic acid synthesis (n=24), linked, unsubstituted | 24 CDPglycerol + Diglucosyl-1,2 diisotetradecanoylglycerol <=> 24 CMP + 24 proton + Isotetradecanoyllipoteichoic acid (n=24), linked, unsubstituted | cytosol | 2.7.8.12 | g.208696.CDS.117 | -
isotetradecanoyl-lipoteichoic acid synthesis (n=24), linked, N-acetylglucosamine substituted | Isotetradecanoyllipoteichoic acid (n=24), linked, unsubstituted + 24 UDP-N-acetyl-alpha-D-glucosamine(2-) <=> 24 proton + Isotetradecanoyllipoteichoic acid (n=24), linked, N-acetyl-D-glucosamine + 24 UDP | cytosol | 2.7.8.- | g.208696.CDS.1656 | -
isohexadecanoyl-UDP-glucosyltransferase (monoglucosyl) | 1,2-Diisohexadecanoyl-sn-glycerol + UDPglucose <=> proton + Monoglucosyl-1,2 diisohexadecanoylglycerol + UDP | cytosol | - | g.208696.CDS.794 or g.208696.CDS.1671 | -
isohexadecanoyl-UDP-glucosyltransferase (diglucosyl) | Monoglucosyl-1,2 diisohexadecanoylglycerol + UDPglucose <=> Diglucosyl-1,2 diisohexadecanoylglycerol + proton + UDP | cytosol | - | g.208696.CDS.794 or g.208696.CDS.1671 | -
isohexadecanoyl-lipoteichoic acid synthesis (n=24), linked, unsubstituted | 24 CDPglycerol + Diglucosyl-1,2 diisohexadecanoylglycerol <=> 24 CMP + 24 proton + Isohexadecanoyllipoteichoic acid (n=24), linked, unsubstituted | cytosol | 2.7.8.12 | g.208696.CDS.117 | -
isohexadecanoyl-lipoteichoic acid synthesis (n=24), linked, N-acetylglucosamine substituted | Isohexadecanoyllipoteichoic acid (n=24), linked, unsubstituted + 24 UDP-N-acetyl-alpha-D-glucosamine(2-) <=> 24 proton + Isohexadecanoyllipoteichoic acid (n=24), linked, N-acetyl-D-glucosamine + 24 UDP | cytosol | 2.7.8.- | g.208696.CDS.1656 | -
Myristoyl-UDP-glucosyltransferase monoglucosyl | 1,2-Diacyl-sn-glycerol (ditetradecanoyl, n-C14:0) + UDPglucose <=> proton + Monoglucosyl-1,2 dimyristoylglycerol + UDP | cytosol | - | g.208696.CDS.794 or g.208696.CDS.1671 | -
Myristoyl-UDP-glucosyltransferase diglucosyl | Monoglucosyl-1,2 dimyristoylglycerol + UDPglucose <=> Diglucosyl-1,2 dimyristoylglycerol + proton + UDP | cytosol | - | g.208696.CDS.1671 or g.208696.CDS.794 | -
myristoyl-lipoteichoic acid synthesis (n=24), linked, unsubstituted | 24 CDPglycerol + Diglucosyl-1,2 dimyristoylglycerol <=> 24 CMP + 24 proton + Myristoyllipoteichoic acid (n=24), linked, unsubstituted | cytosol | 2.7.8.12 | g.208696.CDS.117 | -
myristoyl-lipoteichoic acid synthesis (n=24), linked, N-acetylglucosamine substituted | Myristoyllipoteichoic acid (n=24), linked, unsubstituted + 24 UDP-N-acetyl-alpha-D-glucosamine(2-) <=> 24 proton + Myristoyllipoteichoic acid (n=24), linked, N-acetyl-D-glucosamine + 24 UDP | cytosol | 2.7.8.- | g.208696.CDS.1656 | -
phosphoglucosamine mutase | D-Glucosamine 1-phosphate <=> D-Glucosamine 6-phosphate | cytosol | 5.4.2.10 | g.208696.CDS.1661 or g.208696.CDS.866 | -
Palmitoyl-UDP-glucosyltransferase monoglucosyl | 1,2-Diacyl-sn-glycerol (dihexadecanoyl, n-C16:0) + UDPglucose <=> proton + Monoglucosyl-1,2 dipalmitoylglycerol + UDP | cytosol | - | g.208696.CDS.1671 or g.208696.CDS.794 | -
Palmitoyl-UDP-glucosyltransferase diglucosyl | Monoglucosyl-1,2 dipalmitoylglycerol + UDPglucose <=> Diglucosyl-1,2 dipalmitoylglycerol + proton + UDP | cytosol | - | g.208696.CDS.794 or g.208696.CDS.1671 | -
palmitoyl-lipoteichoic acid synthesis (n=24), linked, unsubstituted | 24 CDPglycerol + Diglucosyl-1,2 dipalmitoylglycerol <=> 24 CMP + 24 proton + Palmitoyllipoteichoic acid (n=24), linked, unsubstituted | cytosol | 2.7.8.12 | g.208696.CDS.117 | -
palmitoyl-lipoteichoic acid synthesis (n=24), linked, N-acetylglucosamine substituted | Palmitoyllipoteichoic acid (n=24), linked, unsubstituted + 24 UDP-N-acetyl-alpha-D-glucosamine(2-) <=> 24 proton + Palmitoyllipoteichoic acid (n=24), linked, N-acetyl-D-glucosamine + 24 UDP | cytosol | 2.7.8.- | g.208696.CDS.1656 | -
Stearoyl-glycerol-3-phosphate O-acyltransferase | Glycerol 3-phosphate + Stearoyl-CoA (n-C18:0CoA) => 1-octadecanoyl-sn-glycerol 3-phosphate + Coenzyme A | cytosol | - | g.208696.CDS.1150 and unknown gene | -
Stearoyl-UDP-glucosyltransferase monoglucosyl | 1,2-Diacyl-sn-glycerol (dioctadecanoyl, n-C18:0) + UDPglucose => proton + Monoglucosyl-1,2 distearoylglycerol + UDP | cytosol | - | g.208696.CDS.794 or g.208696.CDS.1671 | -
Stearoyl-UDP-glucosyltransferase diglucosyl | Monoglucosyl-1,2 distearoylglycerol + UDPglucose => Diglucosyl-1,2 distearoylglycerol + proton + UDP | cytosol | - | g.208696.CDS.794 or g.208696.CDS.1671 | -
stearoyl-lipoteichoic acid synthesis (n=24), linked, unsubstituted | 24 CDPglycerol + Diglucosyl-1,2 distearoylglycerol <=> 24 CMP + 24 proton + Stearoyllipoteichoic acid (n=24), linked, unsubstituted | cytosol | 2.7.8.12 | g.208696.CDS.117 | -
Stearoyl-lipoteichoic acsd synthesis n=24 linked glucose substituted | Stearoyllipoteichoic acid (n=24), linked, unsubstituted + 24 UDPglucose <=> 24 proton + Stearoyllipoteichoic acid (n=24), linked, glucose substituted + 24 UDP | cytosol | - | - | -
Stearoyl-lipoteichoic acid synthesis n=24 unlinked D-alanine substituted | 24 D-alanine + 24 ATP + Stearoyllipoteichoic acid (n=24), linked, unsubstituted => 24 AMP + 24 Water + 24 Diphosphate + Stearoyllipoteichoic acid (n=24), linked, D-alanine substituted | cytosol | - | - | -
stearoyl-lipoteichoic acid synthesis (n=24), linked, N-acetylglucosamine substituted | Stearoyllipoteichoic acid (n=24), linked, unsubstituted + 24 UDP-N-acetyl-alpha-D-glucosamine(2-) <=> 24 proton + Stearoyllipoteichoic acid (n=24), linked, N-acetyl-D-glucosamine + 24 UDP | cytosol | 2.7.8.- | g.208696.CDS.1656 | -
Tetradecanoyl-CoA(myristoyl)-glycerol-3-phosphate O-acyltransferase | Glycerol 3-phosphate + Tetradecanoyl-CoA (n-C14:0CoA) <=> 1-tetradecanoyl-sn-glycerol 3-phosphate + Coenzyme A | cytosol | - | g.208696.CDS.1150 and unknown gene | -
anteisopentadecanoyl-lipoteichoic acid synthesis (n=24), linked, unsubstituted | 24 CDPglycerol + Diglucosyl-1,2 dianteisopentadecanoylglycerol <=> Anteisopentadecanoyllipoteichoic acid (n=24), linked, unsubstituted + 24 CMP + 24 proton | cytosol | 2.7.8.12 | g.208696.CDS.117 | -
anteisopentadecanoyl-lipoteichoic acid synthesis (n=24), linked, N-acetylglucosamine substituted | Anteisopentadecanoyllipoteichoic acid (n=24), linked, unsubstituted + 24 UDP-N-acetyl-alpha-D-glucosamine(2-) <=> Anteisopentadecanoyllipoteichoic acid (n=24), linked, N-acetyl-D-glucosamine + 24 proton + 24 UDP | cytosol | 2.7.8.- | g.208696.CDS.1656 | -
anteisoheptadecanoyl-lipoteichoic acid synthesis (n=24), linked, unsubstituted | 24 CDPglycerol + Diglucosyl-1,2 dianteisoheptadecanoylglycerol <=> Anteisoheptadecanoyllipoteichoic acid (n=24), linked, unsubstituted + 24 CMP + 24 proton | cytosol | 2.7.8.12 | g.208696.CDS.117 | -
Anteisoheptadecanoyl-lipoteichoic acid synthesis n=24 linked glucose substituted | Anteisoheptadecanoyllipoteichoic acid (n=24), linked, unsubstituted + 24 UDPglucose <=> Anteisoheptadecanoyllipoteichoic acid (n=24), linked, glucose substituted + 24 proton + 24 UDP | cytosol | - | - | -
Anteisoheptadecanoyl-lipoteichoic acid synthesis n=24 unlinked D-alanine substituted | Anteisoheptadecanoyllipoteichoic acid (n=24), linked, unsubstituted + 24 D-alanine + 24 ATP => Anteisoheptadecanoyllipoteichoic acid (n=24), linked, D-alanine substituted + 24 AMP + 24 Water + 24 Diphosphate | cytosol | - | - | -
anteisoheptadecanoyl-lipoteichoic acid synthesis (n=24), linked, N-acetylglucosamine substituted | Anteisoheptadecanoyllipoteichoic acid (n=24), linked, unsubstituted + 24 UDP-N-acetyl-alpha-D-glucosamine(2-) <=> Anteisoheptadecanoyllipoteichoic acid (n=24), linked, N-acetyl-D-glucosamine + 24 proton + 24 UDP | cytosol | 2.7.8.- | g.208696.CDS.1656 | -
UDP-N-acetylenolpyruvoylglucosamine reductase | proton + Nicotinamide adenine dinucleotide phosphate - reduced + UDP-N-acetyl-3-O-(1-carboxyvinyl)-D-glucosamine => Nicotinamide adenine dinucleotide phosphate + UDP-N-acetylmuramate | cytosol | 1.1.1.158 | g.208696.CDS.339 | -
UDP-N-acetylmuramoyl-L-alanine synthetase | L-alanine + ATP + UDP-N-acetylmuramate => ADP + proton + hydrogenphosphate + UDP-N-acetylmuramoyl-L-alanine | cytosol | 6.3.2.8 | g.208696.CDS.1455 | -
UDP-N-acetylmuramoyl-L-alanyl-D-glutamate synthetase | ATP + D-Glutamate + UDP-N-acetylmuramoyl-L-alanine => ADP + proton + hydrogenphosphate + UDP-N-acetylmuramoyl-L-alanyl-D-glutamate | cytosol | 6.3.2.9 | g.208696.CDS.3286 | -
UDP-N-acetylmuramoyl-L-alanyl-D-glutamyl-meso-2,6-diaminopimelate synthetase | meso-2,6-Diaminoheptanedioate + ATP + UDP-N-acetylmuramoyl-L-alanyl-D-glutamate => ADP + proton + hydrogenphosphate + UDP-N-acetylmuramoyl-L-alanyl-D-gamma-glutamyl-meso-2,6-diaminopimelate | cytosol | 6.3.2.13 | g.208696.CDS.1546 | -
UDP-N-acetylmuramoyl-L-alanyl-D-glutamyl-meso-2,6-diaminopimeloyl-D-alanyl-D-alanine synthetase | D-Alanyl-D-alanine + ATP + UDP-N-acetylmuramoyl-L-alanyl-D-gamma-glutamyl-meso-2,6-diaminopimelate => ADP + proton + hydrogenphosphate + UDP-N-acetylmuramoyl-L-alanyl-D-glutamyl-meso-2,6-diaminopimeloyl-D-alanyl-D-alanine | cytosol | 6.3.2.15 | g.208696.CDS.1381 | -
Undecaprenyl diphosphate synthase | Farnesyl diphosphate + 8 Isopentenyl diphosphate => 8 Diphosphate + Undecaprenyl diphosphate | cytosol | 2.5.1.31 | g.208696.CDS.2890 | -